Organism: Alkalibacterium olivapovliticus. Proteins placed by automatic annotation (unreviewed entries).

Sub-pathway: L-histidine from 5-phospho-alpha-D-ribose 1-diphosphate
Step 1 of 9: ATP phosphoribosyltransferase (EC 2.4.2.17). Genes: hisG (CLV38_10824, A0A2T0W822)
  1-(5-phospho-beta-D-ribosyl)-ATP + diphosphate = 5-phospho-alpha-D-ribose 1-diphosphate + ATP [RHEA:18473]
Step 3 of 9: phosphoribosyl-AMP cyclohydrolase (EC 3.5.4.19); phosphoribosyl-ATP diphosphatase (EC 3.6.1.31). Genes: hisI (CLV38_10831, A0A2T0W7Z3)
  1-(5-phospho-beta-D-ribosyl)-5'-AMP + H2O = 1-(5-phospho-beta-D-ribosyl)-5-[(5-phospho-beta-D-ribosylamino)methylideneamino]imidazole-4-carboxamide [RHEA:20049]
  1-(5-phospho-beta-D-ribosyl)-ATP + H2O = 1-(5-phospho-beta-D-ribosyl)-5'-AMP + diphosphate + H(+) [RHEA:22828]
Step 4 of 9: 1-(5-phosphoribosyl)-5-[(5-phosphoribosylamino)methylideneamino]imidazole-4-carboxamide isomerase (EC 5.3.1.16). Genes: hisA (CLV38_10829, A0A2T0W7X1)
  1-(5-phospho-beta-D-ribosyl)-5-[(5-phospho-beta-D-ribosylamino)methylideneamino]imidazole-4-carboxamide = 5-[(5-phospho-1-deoxy-D-ribulos-1-ylimino)methylamino]-1-(5-phospho-beta-D-ribosyl)imidazole-4-carboxamide [RHEA:15469]
Step 5 of 9: imidazole glycerol-phosphate synthase (EC 4.3.2.10). Genes: hisF (CLV38_10830, A0A2T0W812)
  5-[(5-phospho-1-deoxy-D-ribulos-1-ylimino)methylamino]-1-(5-phospho-beta-D-ribosyl)imidazole-4-carboxamide + L-glutamine = D-erythro-1-(imidazol-4-yl)glycerol 3-phosphate + 5-amino-1-(5-phospho-beta-D-ribosyl)imidazole-4-carboxamide + L-glutamate + H(+) [RHEA:24793]
Step 5 of 9: imidazole glycerol-phosphate synthase (EC 4.3.2.10); glutaminase (EC 3.5.1.2). Genes: hisH (CLV38_10828, A0A2T0W806)
  5-[(5-phospho-1-deoxy-D-ribulos-1-ylimino)methylamino]-1-(5-phospho-beta-D-ribosyl)imidazole-4-carboxamide + L-glutamine = D-erythro-1-(imidazol-4-yl)glycerol 3-phosphate + 5-amino-1-(5-phospho-beta-D-ribosyl)imidazole-4-carboxamide + L-glutamate + H(+) [RHEA:24793]
  L-glutamine + H2O = L-glutamate + NH4(+) [RHEA:15889]
Step 6 of 9: imidazoleglycerol-phosphate dehydratase (EC 4.2.1.19). Genes: hisB (CLV38_10827, A0A2T0W818)
  D-erythro-1-(imidazol-4-yl)glycerol 3-phosphate = 3-(imidazol-4-yl)-2-oxopropyl phosphate + H2O [RHEA:11040]
Step 8 of 9: histidinol-phosphatase (EC 3.1.3.15). Genes: CLV38_10822 (A0A2T0W8E8)
  L-histidinol phosphate + H2O = L-histidinol + phosphate [RHEA:14465]
Step 9 of 9: histidinol dehydrogenase (EC 1.1.1.23). Genes: hisD (CLV38_10825, A0A2T0W7X4)
  L-histidinol + 2 NAD(+) + H2O = L-histidine + 2 NADH + 3 H(+) [RHEA:20641]

Pathway: L-histidine biosynthesis (amino-acid biosynthesis) in Alkalibacterium olivapovliticus.
